# Histidine metabolism - Xylella fastidiosa M12
KEGG pathway xfm00340
Organism: Xylella fastidiosa M12 (Prokaryotes > Bacteria > other Gammaproteobacteria > Xylella)
Genes are placed on KEGG's reference pathway by orthology. The organism may not use every step.
Class: Metabolism > Amino acid metabolism

Histidine biosynthesis, PRPP => histidine (module M00026, complete in this genome)
1. 5-Phospho-alpha-D-ribose 1-diphosphate <=> 1-(5-Phospho-D-ribosyl)-ATP. 1-(5-Phospho-D-ribosyl)-ATP + Diphosphate <=> ATP + 5-Phospho-alpha-D-ribose 1-diphosphate (R01071, EC 2.4.2.17). Catalysed by ATP phosphoribosyltransferase: Xfasm12_1420.
2. 1-(5-Phospho-D-ribosyl)-ATP => Phosphoribosyl-AMP. 1-(5-Phospho-D-ribosyl)-ATP + H2O <=> Phosphoribosyl-AMP + Diphosphate (R04035, EC 3.6.1.31). Catalysed by phosphoribosyl-AMP cyclohydrolase / phosphoribosyl-ATP pyrophosphohydrolase: Xfasm12_1413.
3. Phosphoribosyl-AMP => 5-(5-Phospho-D-ribosylaminoformimino)-1-(5-phosphoribosyl)-imidazole-4-carboxamide. Phosphoribosyl-AMP + H2O <=> 5-(5-Phospho-D-ribosylaminoformimino)-1-(5-phosphoribosyl)-imidazole-4-carboxamide (R04037, EC 3.5.4.19). Catalysed by phosphoribosyl-AMP cyclohydrolase / phosphoribosyl-ATP pyrophosphohydrolase: Xfasm12_1413.
4. 5-(5-Phospho-D-ribosylaminoformimino)-1-(5-phosphoribosyl)-imidazole-4-carboxamide <=> N-(5'-Phospho-D-1'-ribulosylformimino)-5-amino-1-(5''-phospho-D-ribosyl)-4-imidazolecarboxamide (R04640, EC 5.3.1.16). Catalysed by phosphoribosylformimino-5-aminoimidazole carboxamide ribotide isomerase: Xfasm12_1415.
5. N-(5'-Phospho-D-1'-ribulosylformimino)-5-amino-1-(5''-phospho-D-ribosyl)-4-imidazolecarboxamide => D-erythro-1-(Imidazol-4-yl)glycerol 3-phosphate. N-(5'-Phospho-D-1'-ribulosylformimino)-5-amino-1-(5''-phospho-D-ribosyl)-4-imidazolecarboxamide + L-Glutamine <=> D-erythro-1-(Imidazol-4-yl)glycerol 3-phosphate + 1-(5'-Phosphoribosyl)-5-amino-4-imidazolecarboxamide + L-Glutamate (R04558, EC 4.3.2.10). Catalysed by imidazole glycerol-phosphate synthase subunit HisF: Xfasm12_1414; imidazole glycerol-phosphate synthase subunit HisH: Xfasm12_1416.
6. D-erythro-1-(Imidazol-4-yl)glycerol 3-phosphate => 3-(Imidazol-4-yl)-2-oxopropyl phosphate. D-erythro-1-(Imidazol-4-yl)glycerol 3-phosphate <=> 3-(Imidazol-4-yl)-2-oxopropyl phosphate + H2O (R03457, EC 4.2.1.19). Catalysed by imidazoleglycerol-phosphate dehydratase / histidinol-phosphatase: Xfasm12_1417.
7. 3-(Imidazol-4-yl)-2-oxopropyl phosphate <=> L-Histidinol phosphate. L-Histidinol phosphate + 2-Oxoglutarate <=> 3-(Imidazol-4-yl)-2-oxopropyl phosphate + L-Glutamate (R03243, EC 2.6.1.9). Catalysed by histidinol-phosphate aminotransferase: Xfasm12_1418.
8. L-Histidinol phosphate => L-Histidinol. L-Histidinol phosphate + H2O <=> L-Histidinol + Orthophosphate (R03013, EC 3.1.3.15). Catalysed by imidazoleglycerol-phosphate dehydratase / histidinol-phosphatase: Xfasm12_1417.
9. L-Histidinol => L-Histidinal. L-Histidinol + NAD+ <=> L-Histidinal + NADH + H+ (R03012, EC 1.1.1.23). Catalysed by histidinol dehydrogenase: Xfasm12_1419.
10. L-Histidinal => L-Histidine. L-Histidinal + H2O + NAD+ <=> L-Histidine + NADH + H+ (R01163, EC 1.1.1.23). Catalysed by histidinol dehydrogenase: Xfasm12_1419.

Further reactions
L-Glutamate + L-Cysteine => gamma-L-Glutamyl-L-cysteine. ATP + L-Glutamate + L-Cysteine <=> ADP + Orthophosphate + gamma-L-Glutamyl-L-cysteine (R00894, EC 6.3.2.2). Catalysed by glutamate---cysteine ligase: Xfasm12_0775.

Modules complete in this genome
Histidine biosynthesis, PRPP => histidine (M00026)
